MapMan bin: Phytohormone action > brassinosteroid > biosynthesis > 3-epi-6-deoxocathasterone 23-monooxygenase
Species: Ananas comosus
Database: MapMan bin assignment (PLAZA 5.0)
Identifier: 11.3.1.4
Parent bin: Phytohormone action > brassinosteroid > biosynthesis

Genes assigned to this bin (2):
- Aco009902
- Aco015233
